Protein translocation > mitochondrion > inner mitochondrion membrane TIM translocation system > component B14-7
Lactuca sativa, MapMan bin assignment (PLAZA 5.0)

Identifier: 23.2.3.8
Parent bin: Protein translocation > mitochondrion > inner mitochondrion membrane TIM translocation system

Genes assigned to this bin (1):
- Lsat_1_v5_gn_9_28001
